A KEGG organism pathway
Organism: Girardinichthys multiradiatus (darkedged splitfin) (Eukaryotes > Animals > Fishes > other Teleostei)
The steps and any description are KEGG's general ones. This genome's genes are matched to them by orthology.

## Interactions and regulation (reference wiring, genes placed by orthology)
- ptch1 inhibits smo.
- 124863178 [SMURF] group (124863178 [SMURF], 124863406 [SMURF], 124864596 [SMURF], 124864966 [SMURF], 124868225 [SMURF]) activates ptch1.
- stk36 inhibits sufu.
- grk4 group (grk4, grk6, grk5l, 124872748 [GRK4_5_6]) activates smo by phosphorylation.
- prkacbb group (prkacbb, prkacba, 124862895 [PKA], 124864749 [PKA], 124869187 [PKA]) activates smo by phosphorylation.
- csnk1a1 group (csnk1a1, csnk1g1, csnk1g2b, csnk1e, 124869941 [CSNK1G], 124862540 [CSNK1E], 124864241 [CSNK1E]) activates smo by phosphorylation.

## Genes
- gsk3ba (124871205): glycogen synthase kinase-3 beta isoform X1 [K03083; EC 2.7.11.26]
- skp1 (124876349): S-phase kinase-associated protein 1 [K03094]
- 124858143: cullin 1 [K03347]
- fbxw11a (124860128): F-box and WD-40 domain protein 1/11 [K03362]
- 124863171: RING-box protein 1 [K03868; EC 2.3.2.32]
- 124864508: RING-box protein 1 [K03868; EC 2.3.2.32]
- 124870555: cullin-3-like [K03869]
- cul3b (124884380): cullin-3b isoform X1 [K03869]
- 124862895: cAMP-dependent protein kinase catalytic subunit alpha-like [K04345; EC 2.7.11.11]
- 124864749: cAMP-dependent protein kinase catalytic subunit alpha isoform X1 [K04345; EC 2.7.11.11]
- 124869187: cAMP-dependent protein kinase catalytic subunit alpha-like [K04345; EC 2.7.11.11]
- prkacbb (124870299): protein kinase, cAMP-dependent, catalytic, beta b isoform X1 [K04345; EC 2.7.11.11]
- prkacba (124873964): protein kinase, cAMP-dependent, catalytic, beta a isoform X1 [K04345; EC 2.7.11.11]
- bmp4 (124855391): bone morphogenetic protein 4 [K04662]
- 124863178: E3 ubiquitin-protein ligase SMURF2 [K04678; EC 2.3.2.26]
- 124863406: E3 ubiquitin-protein ligase SMURF1 isoform X1 [K04678; EC 2.3.2.26]
- 124864596: E3 ubiquitin-protein ligase SMURF1 isoform X1 [K04678; EC 2.3.2.26]
- 124864966: E3 ubiquitin-protein ligase SMURF2-like [K04678; EC 2.3.2.26]
- 124868225: E3 ubiquitin-protein ligase SMURF2-like isoform X1 [K04678; EC 2.3.2.26]
- ptch1 (124878031): patched 1 [K06225]
- smo (124883289): smoothened [K06226]
- stk36 (124876300): serine/threonine-protein kinase 36 [K06228; EC 2.7.11.1]
- sufu (124859332): suppressor of fused [K06229]
- grk4 (124868115): G protein-coupled receptor kinase 4 isoform X1 [K08291; EC 2.7.11.16]
- 124872748: G protein-coupled receptor kinase 5-like [K08291; EC 2.7.11.16]
- grk6 (124876729): G protein-coupled receptor kinase 6 [K08291; EC 2.7.11.16]
- grk5l (124877732): G protein-coupled receptor kinase 5 [K08291; EC 2.7.11.16]
- csnk1a1 (124859848): casein kinase I isoform X1 [K08957; EC 2.7.11.1]
- csnk1g1 (124867525): casein kinase I isoform X1 [K08958; EC 2.7.11.1]
- 124869941: casein kinase I-like isoform X1 [K08958; EC 2.7.11.1]
- csnk1g2b (124873803): casein kinase I isoform X1 [K08958; EC 2.7.11.1]
- 124862540: casein kinase I-like [K08960; EC 2.7.11.1]
- 124864241: casein kinase I [K08960; EC 2.7.11.1]
- csnk1e (124875622): casein kinase I [K08960; EC 2.7.11.1]
- en2b (124870295): homeobox protein engrailed-2b [K09319]
- spopla (124871505): speckle-type POZ protein [K10523]
- 124875632: speckle-type POZ protein [K10523]
- hhat (124859244): protein-cysteine N-palmitoyltransferase HHAT [K24678; EC 2.3.1.-]
- disp1 (124882490): protein dispatched 1 [K24680]

The pathway described above: Hedgehog signaling pathway - fly - Girardinichthys multiradiatus (darkedged splitfin)
KEGG pathway gmu04341
Class: Environmental Information Processing > Signal transduction

Hedgehog (Hh) signaling plays essential roles in embryonic development and adult tissue homeostasis. It is first elucidated by genetic studies in Drosophila and the core of the Hh signaling pathway is conserved in evolution. The Hh signaling components include an important complex composed of Cos2, Fu, SuFu and Ci. In the absence of Hh, Ptc inhibits Smo and the complex promotes the formation of the Ci's repressor form CiR. In the presentation of Hh, binding Hh to Ptc relieves Smo repression, which results in Ci's activation and then the increased transcription of Hh target genes in the nucleus.
